Lactobacillus kefiri strain OG2 (Tjmoutinho/Lactobacillus): Glycolysis / Gluconeogenesis
Organism: Lentilactobacillus kefiri
19 reactions and 31 genes.
The model file names no subsystems; reactions are grouped by the subsystem or pathway that their identifiers have in BiGG, VMH, KEGG or MetaCyc, so a group may be only a fragment of its pathway.

1. ITP:oxaloacetate carboxy-lyase (adding ITP; phosphoenolpyruvate-forming) (rxn00519_c), EC 4.1.1.32
   Oxaloacetate + ITP ⇌ CO2 + Phosphoenolpyruvate + IDP  (cytosol)
   Genes: 33962_._5_._peg_._623

2. ATP:pyruvate 2-O-phosphotransferase (rxn00148_c), EC 2.7.1.40
   ATP + Pyruvate ⇌ ADP + Phosphoenolpyruvate + H+  (cytosol)
   Genes: 33962_._5_._peg_._765

3. 2-phospho-D-glycerate hydro-lyase (phosphoenolpyruvate-forming) (rxn00459_c), EC 4.2.1.11
   2-Phospho-D-glycerate ⇌ H2O + Phosphoenolpyruvate  (cytosol)
   Genes: 33962_._5_._peg_._2334

4. D-Glyceraldehyde-3-phosphate:NAD+ oxidoreductase(phosphorylating) (rxn00781_c), EC 1.2.1.12, 1.2.1.59
   NAD + Phosphate + Glyceraldehyde3-phosphate ⇌ NADH + H+ + 1,3-Bisphospho-D-glycerate  (cytosol)
   Genes: 33962_._5_._peg_._1268 or 33962_._5_._peg_._2337

5. ATP:3-phospho-D-glycerate 1-phosphotransferase (rxn01100_c), EC 2.7.2.3
   ATP + 3-Phosphoglycerate ⇌ ADP + 1,3-Bisphospho-D-glycerate  (cytosol)
   Genes: 33962_._5_._peg_._2336

6. GTP:oxaloacetate carboxy-lyase (adding GTP;phosphoenolpyruvate-forming) (rxn00305_c), EC 4.1.1.32
   Oxaloacetate + GTP → CO2 + GDP + Phosphoenolpyruvate  (cytosol)
   Genes: 33962_._5_._peg_._623

7. (S)-Lactate:NAD+ oxidoreductase (rxn00499_c), EC 1.1.1.27
   NAD + L-Lactate ⇌ NADH + Pyruvate + H+  (cytosol)
   Genes: (33962_._5_._peg_._153 or 33962_._5_._peg_._1635 or 33962_._5_._peg_._1637) or (33962_._5_._peg_._153 or 33962_._5_._peg_._1635 or 33962_._5_._peg_._1637)

8. pyruvate:thiamin diphosphate acetaldehydetransferase (decarboxylating) (rxn00011_c), EC 1.2.4.1, 2.2.1.6, 4.1.1.1
   Pyruvate + TPP + H+ → CO2 + 2-Hydroxyethyl-ThPP  (cytosol)
   Genes: 33962_._5_._peg_._2222 or (33962_._5_._peg_._2443 and 33962_._5_._peg_._2444)

9. 2-(alpha-Hydroxyethyl)thiamine diphosphate:lipoamide (rxn02342_c), EC 1.2.4.1
   Lipoamide + 2-Hydroxyethyl-ThPP ⇌ TPP + S-Acetyldihydrolipoamide  (cytosol)
   Genes: 33962_._5_._peg_._2443 and 33962_._5_._peg_._2444

10. acetyl-CoA:enzyme N6-(dihydrolipoyl)lysine S-acetyltransferase (rxn01871_c), EC 2.3.1.12
   Acetyl-CoA + Dihydrolipoamide ⇌ CoA + S-Acetyldihydrolipoamide  (cytosol)
   Genes: 33962_._5_._peg_._2445

11. D-glyceraldehyde-3-phosphate aldose-ketose-isomerase (rxn00747_c), EC 5.3.1.1
   Glyceraldehyde3-phosphate ⇌ Glycerone-phosphate  (cytosol)
   Genes: 33962_._5_._peg_._2335

12. D-Glucose-1-phosphate:D-glucose-1-phosphate 6-phosphotransferase (rxn00705_c), EC 2.7.1.41
   2 H+ + 2 Glucose-1-phosphate ⇌ D-Glucose + alpha-D-glucose-1,6-biphosphate  (cytosol)
   Genes: 33962_._5_._peg_._1817 or 33962_._5_._peg_._2233

13. D-glucose 1-epimerase (rxn01171_c), EC 5.1.3.3
   D-Glucose ⇌ beta-D-Glucose  (cytosol)
   Genes: 33962_._5_._peg_._1380

14. ATP:beta-D-glucose 6-phosphotransferase (rxn01169_c), EC 2.7.1.1, 2.7.1.2
   ATP + beta-D-Glucose ⇌ ADP + H+ + beta-D-Glucose 6-phosphate  (cytosol)
   Genes: 33962_._5_._peg_._651

15. beta-D-Glucose 6-phosphate ketol-isomerase (rxn02380_c), EC 5.3.1.9
   beta-D-Glucose 6-phosphate ⇌ D-fructose-6-phosphate  (cytosol)
   Genes: 33962_._5_._peg_._1931 or 33962_._5_._peg_._2323

16. alpha-D-Glucose 6-phosphate ketol-isomerase (rxn01977_c), EC 5.1.3.15, 5.3.1.9
   D-glucose-6-phosphate ⇌ beta-D-Glucose 6-phosphate  (cytosol)
   Genes: 33962_._5_._peg_._1931 or 33962_._5_._peg_._2323

17. 2-Phospho-D-glycerate 2,3-phosphomutase (rxn01106_c), EC 5.4.2.1, 5.4.2.11, 5.4.2.12
   2-Phospho-D-glycerate ⇌ 3-Phosphoglycerate  (cytosol)
   Genes: 33962_._5_._peg_._1612 or 33962_._5_._peg_._2285 or 33962_._5_._peg_._43

18. Ethanol:NAD+ oxidoreductase (rxn00543_c), EC 1.1.1.1, 1.1.1.71
   NAD + Ethanol ⇌ NADH + H+ + Acetaldehyde  (cytosol)
   Genes: (33962_._5_._peg_._1039 or 33962_._5_._peg_._1547 or 33962_._5_._peg_._1659 or 33962_._5_._peg_._2070 or 33962_._5_._peg_._870 or 33962_._5_._peg_._952) or (33962_._5_._peg_._1039 or 33962_._5_._peg_._1547 or 33962_._5_._peg_._1659 or 33962_._5_._peg_._2070 or 33962_._5_._peg_._870 or 33962_._5_._peg_._952)

19. alpha-D-Glucose 1-phosphate 1,6-phosphomutase (rxn00704_c), EC 5.4.2.2, 5.4.2.5
   Glucose-1-phosphate ⇌ D-glucose-6-phosphate  (cytosol)
   Genes: 33962_._5_._peg_._1258 or 33962_._5_._peg_._2005